A KEGG organism pathway
Organism: Propithecus coquereli (Coquerel's sifaka) (Eukaryotes > Animals > Mammals > Primates)
The steps and any description are KEGG's general ones. This genome's genes are matched to them by orthology.

Interactions and regulation (reference wiring, genes placed by orthology):
- Key: -> activation, -| inhibition, => induced expression, =| repressed expression, --- binding, -+- dissociation, ..> indirect effect, -/- lost interaction, ... state change.
- NGF -> NTRK1; NGFR (binding/association)
- NTRK1 -> KIDINS220; SH2B2/105807014 [SH2B]; SH2B1/SH2B3; SHC1 group (SHC1, SHC2, SHC3, SHC4); IRS1 (phosphorylation)
- NTRK1 -> FRS2; PLCG1/PLCG2
- NTRK1 --- GRB2; ABL1; MATK
- FRS2 --- CRK/CRKL
- CRK/CRKL --- RAPGEF1
- RAPGEF1 -> RAP1A/RAP1B/105809043 [RAP1A]
- RAP1A/RAP1B/105809043 [RAP1A] -> BRAF
- BRAF -> MAP2K1/MAP2K2
- MAP2K1/MAP2K2 -> MAPK1/MAPK3 (phosphorylation)
- MAPK1/MAPK3 -> RPS6KA6 group (RPS6KA6, RPS6KA1, RPS6KA3, RPS6KA2); RPS6KA5 (phosphorylation)
- MAPK1/MAPK3 -| HRAS/KRAS/NRAS (phosphorylation)
- HRAS/KRAS/NRAS -> RAF1/BRAF; PIK3R3 group (PIK3R3, PIK3R2, PIK3R1, PIK3CA, PIK3CD, PIK3CB)
- HRAS/KRAS/NRAS -> MAP3K3 (indirect effect)
- HRAS/KRAS/NRAS -> MAPK14 group (MAPK14, MAPK13, MAPK12, MAPK11) (phosphorylation, indirect effect)
- MAP3K3 -> MAP2K5 (phosphorylation)
- MAP2K5 -> MAPK7 (phosphorylation)
- MAPK7 -> RPS6KA6 group (phosphorylation)
- RPS6KA6 group -> ATF4 (phosphorylation)
- RPS6KA6 group -| HRAS/KRAS/NRAS (phosphorylation)
- ATF4 => BCL2
- RAF1/BRAF -> MAP2K1/MAP2K2 (phosphorylation)
- MAPK14 group -> MAPKAPK2 (phosphorylation)
- MAPKAPK2 -> ATF4
- PIK3R3 group -> AKT3/AKT1/AKT2; PDPK1 via Phosphatidylinositol-3,4,5-trisphosphate
- PDPK1 -> AKT3/AKT1/AKT2
- AKT3/AKT1/AKT2 -> NFKBIB/NFKBIA/NFKBIE (phosphorylation, indirect effect)
- AKT3/AKT1/AKT2 -| FOXO3; BAD; GSK3B (phosphorylation)
- FOXO3 => FASLG
- NFKBIB/NFKBIA/NFKBIE -+- NFKB1/RELA
- RPS6KA5 -> ATF4 (phosphorylation)
- KIDINS220 --- CRK/CRKL
- SH2B1/SH2B3 --- GRB2
- GRB2 --- SOS1/SOS2; PTPN11
- PTPN11 --- PIK3R3 group
- SOS1/SOS2 -> HRAS/KRAS/NRAS
- SH2B2/105807014 [SH2B] --- GRB2
- IRS1 -> PIK3R3 group
- SHC1 group --- GAB1; GRB2
- GAB1 --- PIK3R3 group
- PLCG1/PLCG2 -> PRKCD via Diacylglycerol
- PLCG1/PLCG2 -> CALM2 group (CALM2, CALM1, CALM3, CALML6, CALML4, CALML3, CALML5) via Calcium cation
- CALM2 group -> CAMK2B group (CAMK2B, CAMK2D, CAMK2A, CAMK2G, CAMK4)
- CAMK2B group -> ATF4 (indirect effect)
- PRKCD -> MAP2K1/MAP2K2
- NGFR --- ARHGDIB/ARHGDIA/ARHGDIG; PRDM4; MAGED1; TRAF6; ZNF274; RIPK2; IRAK1 group (IRAK1, IRAK2, IRAK3, IRAK4); SORT1
- NGFR -| RHOA
- NGFR -> CDC42; RAC1; BEX3
- NGFR -| PIK3R3 group via N-Acylsphingosine
- ARHGDIB/ARHGDIA/ARHGDIG -> RHOA
- TRAF6 ubiquitinates ZNF274
- TRAF6 -> MAPK10/MAPK9/105815999 [JNK]
- MAPK10/MAPK9/105815999 [JNK] -> JUN; TP53
- TP53 -> BAX
- BEX3 --- YWHAE
- RAC1 -> MAP3K1; MAP3K5
- MAP3K5 -> MAP2K7
- MAP2K7 -> MAPK10/MAPK9/105815999 [JNK]
- MAP3K1 -> MAP2K7
- CDC42 -> MAP3K1; MAP3K5
- BDNF -> NTRK2; NGFR (binding/association)
- NTRK2 -> SH2B2/105807014 [SH2B]; SH2B1/SH2B3; SHC1 group; IRS1 (phosphorylation)
- NTRK2 --- GRB2; ABL1; MATK
- NTRK2 -> PLCG1/PLCG2
- NTF4 -> NTRK2; NGFR (binding/association)
- NTF3 -> NTRK1; NTRK2; NTRK3; NGFR (binding/association)
- NTRK3 -> SH2B2/105807014 [SH2B]; SH2B1/SH2B3; SHC1 group; IRS1 (phosphorylation)
- NTRK3 --- GRB2; ABL1; MATK
- NTRK3 -> PLCG1/PLCG2
- TP73 -| TP53
- the complex of IRAK1 group + TRAF6 -> IKBKB (indirect effect)
- IKBKB phosphorylates NFKBIB/NFKBIA/NFKBIE

Genes:
- PIK3CA (105806240): LOW QUALITY PROTEIN: phosphatidylinositol 4,5-bisphosphate 3-kinase catalytic subunit alpha isoform [K00922; EC 2.7.1.153]
- PIK3CD (105824997): phosphatidylinositol 4,5-bisphosphate 3-kinase catalytic subunit delta isoform [K00922; EC 2.7.1.153]
- PIK3CB (105826540): phosphatidylinositol 4,5-bisphosphate 3-kinase catalytic subunit beta isoform [K00922; EC 2.7.1.153]
- PLCG1 (105816581): 1-phosphatidylinositol 4,5-bisphosphate phosphodiesterase gamma-1 isoform X1 [K01116; EC 3.1.4.11]
- BAD (105827296): bcl2-associated agonist of cell death [K02158]
- BAX (105809316): apoptosis regulator BAX [K02159]
- BCL2 (105811149): apoptosis regulator Bcl-2 [K02161]
- CALM2 (105805895): calmodulin [K02183]
- CALM1 (105807119): calmodulin [K02183]
- CALM3 (105817634): calmodulin [K02183]
- CALML6 (105820913): LOW QUALITY PROTEIN: calmodulin-like protein 6 [K02183]
- CALML4 (105826829): calmodulin-like protein 4 isoform X1 [K02183]
- CALML3 (105826912): calmodulin-like protein 3 [K02183]
- CALML5 (105826917): calmodulin-like protein 5 [K02183]
- NFKB1 (105819191): nuclear factor NF-kappa-B p105 subunit isoform X1 [K02580]
- NFKBIB (105820573): NF-kappa-B inhibitor beta [K02581]
- NGF (105810582): beta-nerve growth factor [K02582]
- NGFR (105825293): tumor necrosis factor receptor superfamily member 16 [K02583]
- PIK3R3 (105814042): phosphatidylinositol 3-kinase regulatory subunit gamma [K02649]
- PIK3R2 (105818191): phosphatidylinositol 3-kinase regulatory subunit beta [K02649]
- PIK3R1 (105826612): phosphatidylinositol 3-kinase regulatory subunit alpha isoform X1 [K02649]
- HRAS (105816561): GTPase HRas isoform X1 [K02833]
- GSK3B (105806400): glycogen synthase kinase-3 beta [K03083; EC 2.7.11.26]
- SOS1 (105818006): son of sevenless homolog 1 [K03099]
- SOS2 (105825853): son of sevenless homolog 2 [K03099]
- TRAF6 (105814571): LOW QUALITY PROTEIN: TNF receptor-associated factor 6 [K03175; EC 2.3.2.27]
- NTRK1 (105821881): high affinity nerve growth factor receptor isoform X1 [K03176; EC 2.7.10.1]
- 105809043: Ras-related protein Rap-1A [K04353]
- RAP1A (105822091): ras-related protein Rap-1A [K04353]
- BDNF (105814556): brain-derived neurotrophic factor isoform X1 [K04355]
- NTF3 (105805058): neurotrophin-3 [K04356]
- NTRK2 (105806839): BDNF/NT-3 growth factors receptor isoform X1 [K04360; EC 2.7.10.1]
- GRB2 (105824793): growth factor receptor-bound protein 2 [K04364]
- BRAF (105814677): serine/threonine-protein kinase B-raf [K04365; EC 2.7.11.1]
- RAF1 (105819002): RAF proto-oncogene serine/threonine-protein kinase isoform X1 [K04366; EC 2.7.11.1]
- MAP2K1 (105810783): dual specificity mitogen-activated protein kinase kinase 1 [K04368; EC 2.7.12.2]
- MAP2K2 (105811965): dual specificity mitogen-activated protein kinase kinase 2 [K04369; EC 2.7.12.2]
- MAPK1 (105810199): mitogen-activated protein kinase 1 [K04371; EC 2.7.11.24]
- MAPK3 (105823104): mitogen-activated protein kinase 3 [K04371; EC 2.7.11.24]
- RPS6KA6 (105808909): LOW QUALITY PROTEIN: ribosomal protein S6 kinase alpha-6 [K04373; EC 2.7.11.1]
- RPS6KA1 (105811717): ribosomal protein S6 kinase alpha-1 isoform X1 [K04373; EC 2.7.11.1]
- RPS6KA3 (105816304): ribosomal protein S6 kinase alpha-3 [K04373; EC 2.7.11.1]
- RPS6KA2 (105822317): ribosomal protein S6 kinase alpha-2 [K04373; EC 2.7.11.1]
- ATF4 (105805232): cyclic AMP-dependent transcription factor ATF-4 [K04374]
- FASLG (105821114): tumor necrosis factor ligand superfamily member 6 isoform X1 [K04389]
- RAC1 (105805988): ras-related C3 botulinum toxin substrate 1 isoform X1 [K04392]
- CDC42 (105815695): cell division control protein 42 homolog isoform X1 [K04393]
- MAP3K1 (105819135): mitogen-activated protein kinase kinase kinase 1 [K04416; EC 2.7.11.25]
- MAP3K3 (105824000): mitogen-activated protein kinase kinase kinase 3 isoform X1 [K04421; EC 2.7.11.25]
- MAP3K5 (105827162): mitogen-activated protein kinase kinase kinase 5 [K04426; EC 2.7.11.25]
- MAP2K7 (105807933): dual specificity mitogen-activated protein kinase kinase 7 isoform X1 [K04431; EC 2.7.12.2]
- CRK (105817361): adapter molecule crk isoform X1 [K04438]
- CRKL (105822386): crk-like protein [K04438]
- MAPK10 (105812700): mitogen-activated protein kinase 10 isoform X1 [K04440; EC 2.7.11.24]
- 105815999: mitogen-activated protein kinase 8 [K04440; EC 2.7.11.24]
- MAPK9 (105823643): mitogen-activated protein kinase 9 isoform X1 [K04440; EC 2.7.11.24]
- MAPK14 (105812191): mitogen-activated protein kinase 14 [K04441; EC 2.7.11.24]
- MAPK13 (105812227): mitogen-activated protein kinase 13 [K04441; EC 2.7.11.24]
- MAPK12 (105813949): mitogen-activated protein kinase 12 [K04441; EC 2.7.11.24]
- MAPK11 (105813961): mitogen-activated protein kinase 11 isoform X1 [K04441; EC 2.7.11.24]
- MAPKAPK2 (105805879): MAP kinase-activated protein kinase 2 [K04443; EC 2.7.11.1]
- RPS6KA5 (105822925): ribosomal protein S6 kinase alpha-5 [K04445; EC 2.7.11.1]
- JUN (105806347): transcription factor AP-1 [K04448]
- TP53 (105819395): cellular tumor antigen p53 [K04451]
- AKT3 (105810397): RAC-gamma serine/threonine-protein kinase isoform X1 [K04456; EC 2.7.11.1]
- AKT1 (105812606): RAC-alpha serine/threonine-protein kinase [K04456; EC 2.7.11.1]
- AKT2 (105820591): RAC-beta serine/threonine-protein kinase [K04456; EC 2.7.11.1]
- MAP2K5 (105821419): dual specificity mitogen-activated protein kinase kinase 5 [K04463; EC 2.7.12.2]
- MAPK7 (105816097): mitogen-activated protein kinase 7 [K04464; EC 2.7.11.24]
- PSEN1 (105819854): presenilin-1 isoform X1 [K04505; EC 3.4.23.-]
- RHOA (105819379): transforming protein RhoA [K04513]
- CAMK2B (105812493): calcium/calmodulin-dependent protein kinase type II subunit beta isoform X1 [K04515; EC 2.7.11.17]
- CAMK2D (105818927): calcium/calmodulin-dependent protein kinase type II subunit delta [K04515; EC 2.7.11.17]
- CAMK2A (105821522): calcium/calmodulin-dependent protein kinase type II subunit alpha [K04515; EC 2.7.11.17]
- CAMK2G (105825452): calcium/calmodulin-dependent protein kinase type II subunit gamma [K04515; EC 2.7.11.17]
- PSEN2 (105810413): presenilin-2 [K04522; EC 3.4.23.-]
- IRAK1 (105824543): interleukin-1 receptor-associated kinase 1 [K04730; EC 2.7.11.1]
- IRAK2 (105812174): interleukin-1 receptor-associated kinase-like 2 [K04731; EC 2.7.11.1]
- IRAK3 (105808365): interleukin-1 receptor-associated kinase 3 [K04732; EC 2.7.11.1]
- IRAK4 (105805561): interleukin-1 receptor-associated kinase 4 [K04733; EC 2.7.11.1]
- NFKBIA (105821530): NF-kappa-B inhibitor alpha [K04734]
- RELA (105827383): transcription factor p65 isoform X1 [K04735]
- NTRK3 (105809834): NT-3 growth factor receptor isoform X1 [K05101; EC 2.7.10.1]
- PLCG2 (105813491): 1-phosphatidylinositol 4,5-bisphosphate phosphodiesterase gamma-2 [K05859; EC 3.1.4.11]
- CAMK4 (105822534): LOW QUALITY PROTEIN: calcium/calmodulin-dependent protein kinase type IV [K05869; EC 2.7.11.17]
- NFKBIE (105807439): NF-kappa-B inhibitor epsilon [K05872]
- PRKCD (105805862): protein kinase C delta type [K06068; EC 2.7.11.13]
- PDPK1 (105813132): 3-phosphoinositide-dependent protein kinase 1 [K06276; EC 2.7.11.1]
- RAPGEF1 (105806663): rap guanine nucleotide exchange factor 1 isoform X1 [K06277]
- SHC1 (105821872): SHC-transforming protein 1 isoform X1 [K06279]
- ABL1 (105806618): tyrosine-protein kinase ABL1 isoform X1 [K06619; EC 2.7.10.2]
- YWHAE (105817351): 14-3-3 protein epsilon [K06630]
- 105807014: SH2B adapter protein 2 [K07193]
- SH2B2 (105826038): SH2B adapter protein 2 [K07193]
- IKBKB (105819687): inhibitor of nuclear factor kappa-B kinase subunit beta isoform X1 [K07209; EC 2.7.11.10]
- PTPN11 (105825663): tyrosine-protein phosphatase non-receptor type 11 isoform X1 [K07293; EC 3.1.3.48]
- KRAS (105807545): GTPase KRas [K07827]
- NRAS (105810591): GTPase NRas [K07828]
- RAP1B (105808407): ras-related protein Rap-1b [K07836]
- RIPK2 (105809800): receptor-interacting serine/threonine-protein kinase 2 [K08846; EC 2.7.11.1]
- MATK (105811872): megakaryocyte-associated tyrosine-protein kinase isoform X1 [K08888; EC 2.7.10.2]
- FOXO3 (105815931): forkhead box protein O3 [K09408]
- GAB1 (105808974): GRB2-associated-binding protein 1 [K09593]
- TP73 (105823007): tumor protein p73 [K10148]
- SORT1 (105813755): sortilin isoform X1 [K12388]
- NTF4 (105809394): neurotrophin-4 [K12457]
- ZNF274 (105819610): neurotrophin receptor-interacting factor homolog [K12458]
- SH2B1 (105806070): SH2B adaptor protein 1/3 [K12459]
- SH2B3 (105825673): SH2B adaptor protein 1/3 [K12459]
- KIDINS220 (105806734): ankyrin repeat-rich membrane spanning protein [K12460]
- FRS2 (105808403): fibroblast growth factor receptor substrate 2 [K12461]
- ARHGDIB (105816684): rho GDP-dissociation inhibitor 2 [K12462]
- ARHGDIA (105820008): rho GDP-dissociation inhibitor 1 [K12462]
- ARHGDIG (105822585): rho GDP-dissociation inhibitor 3 [K12462]
- PRDM4 (105810691): PR domain zinc finger protein 4 [K12463; EC 2.1.1.-]
- MAGED1 (105827107): melanoma-associated antigen D1 [K12464]
- BEX3 (105811146): protein BEX3 [K12465]
- IRS1 (105808835): insulin receptor substrate 1 [K16172]
- SHC2 (105811228): SHC-transforming protein 2 [K17447]
- SHC3 (105817773): SHC-transforming protein 3 [K17448]
- SHC4 (105814299): SHC-transforming protein 4 [K17449]

This pathway is Neurotrophin signaling pathway - Propithecus coquereli (Coquerel's sifaka).
KEGG pathway pcoq04722
Class: Organismal Systems > Nervous system
